Macrococcus sp. JEK29
=====================

Carbohydrate-active enzymes of this genome, by CAZy family (locus or protein name [GenBank protein]).
Taxonomy ID: 2875766
Lineage: cellular organisms; Bacteria; Bacillati; Bacillota; Bacilli; Caryophanales; Staphylococcaceae; Macrococcus; unclassified Macrococcus
Glycoside Hydrolases (GH) in 12 proteins; GlycosylTransferases (GT) in 24 proteins; Carbohydrate Esterases (CE) in 1 proteins; Carbohydrate-Binding Modules (CBM) in 5 proteins

GH1
  LAU39_08300 (LacG) [UBH17121.1]
GH3
  LAU39_07350 (NagZ) (fragment) [UBH16946.1]
GH13
  LAU39_00895 [UBH17903.1]
  LAU39_02015 [UBH18113.1]
  LAU39_11685 (TreC) [UBH17699.1]
GH32
  LAU39_02380 [UBH18175.1]
GH73
  LAU39_03880 [UBH18458.1]
  LAU39_08240 [UBH17110.1]
GHnc
  LAU39_04675 [UBH18606.1]
  LAU39_03585 [UBH18400.1]
GT2
  LAU39_03905 [UBH18463.1]
  LAU39_04905 [UBH18651.1]
  LAU39_03975 [UBH18476.1]
  LAU39_10895 [UBH17572.1]
GT4
  LAU39_03985 [UBH18478.1]
  LAU39_03965 [UBH18474.1]
  LAU39_03925 [UBH18857.1]
  LAU39_04045 [UBH18488.1]
  LAU39_04050 [UBH18489.1]
  LAU39_03895 [UBH18461.1]
  LAU39_06255 (BshA) [UBH16746.1]
  LAU39_10860 [UBH17566.1]
  LAU39_10870 (GtfA) [UBH17568.1]
GT5
  LAU39_04645 [UBH18600.1]
GT8
  LAU39_10865 (GtfB) [UBH17567.1]
GT26
  LAU39_03520 [UBH18387.1]
GT28
  LAU39_03785 [UBH18439.1]
  LAU39_06060 [UBH18877.1]
GT35
  LAU39_04650 [UBH18601.1]
GT51
  LAU39_09475 [UBH17314.1]
  LAU39_07925 [UBH17049.1]
  LAU39_06215 [UBH16738.1]
GT119
  LAU39_04355 [UBH18546.1]
  LAU39_10490 [UBH17502.1]
CE9
  LAU39_09625 (NagA) [UBH17343.1]
CBM48+GH13
  LAU39_04625 (PulA) [UBH18597.1]
  LAU39_04630 (GlgB) [UBH18598.1]
CBM50
  LAU39_06435 [UBH16780.1]
CBM50+CBM50
  LAU39_03085 [UBH18306.1]
CBM50+CBM50+CBM50
  LAU39_10955 [UBH17578.1]